# Propanoate metabolism - Siccibacter colletis
KEGG pathway scol00640
Organism: Siccibacter colletis (Prokaryotes > Bacteria > Enterobacteria > Siccibacter)
Genes are placed on KEGG's reference pathway by orthology. The organism may not use every step.
Class: Metabolism > Carbohydrate metabolism

[Reactions]
Propenoyl-CoA <=> 3-Hydroxypropionyl-CoA. 3-Hydroxypropionyl-CoA <=> Propenoyl-CoA + H2O (R03045, EC 4.2.1.17). Catalysed by 3-hydroxyacyl-CoA dehydrogenase / enoyl-CoA hydratase / 3-hydroxybutyryl-CoA epimerase: fadJ (KFZ77_13790); 3-hydroxyacyl-CoA dehydrogenase / enoyl-CoA hydratase / 3-hydroxybutyryl-CoA epimerase / enoyl-CoA isomerase: fadB (KFZ77_18750).
(Z)-But-2-ene-1,2,3-tricarboxylate <=> (2S,3R)-3-Hydroxybutane-1,2,3-tricarboxylate. (2S,3R)-3-Hydroxybutane-1,2,3-tricarboxylate <=> (Z)-But-2-ene-1,2,3-tricarboxylate + H2O (R04425, EC 4.2.1.99). Catalysed by aconitate hydratase 2 / 2-methylisocitrate dehydratase: acnB (KFZ77_03645); aconitate hydratase A / 2-methylisocitrate dehydratase: acnA (KFZ77_10645).
(2S,3R)-3-Hydroxybutane-1,2,3-tricarboxylate <=> Succinate. (2S,3R)-3-Hydroxybutane-1,2,3-tricarboxylate <=> Pyruvate + Succinate (R00409, EC 4.1.3.30). Catalysed by isocitrate/methylisocitrate lyase: aceA (KFZ77_17890).
Propanoyl-CoA <=> Propionyladenylate. Propionyladenylate + CoA <=> AMP + Propanoyl-CoA (R00926, EC 6.2.1.1). Catalysed by acetyl-CoA synthetase: acs (KFZ77_17575).
Propionyladenylate <=> Propanoate. ATP + Propanoate <=> Diphosphate + Propionyladenylate (R01354, EC 6.2.1.1). Catalysed by acetyl-CoA synthetase: acs.
Propanoyl phosphate <=> Propanoyl-CoA. Propanoyl-CoA + Orthophosphate <=> Propanoyl phosphate + CoA (R00921, EC 2.3.1.8). Catalysed by phosphate acetyltransferase: pta (KFZ77_13620).
2-Oxobutanoate <=> Propanoyl-CoA. 2-Oxobutanoate + CoA <=> Propanoyl-CoA + Formate (R06987, EC 2.3.1.54). Catalysed by formate C-acetyltransferase: pflB (KFZ77_06570).
Enzyme N6-(dihydrolipoyl)lysine => Enzyme N6-(lipoyl)lysine. Enzyme N6-(dihydrolipoyl)lysine + NAD+ <=> Enzyme N6-(lipoyl)lysine + NADH + H+ (R07618, EC 1.8.1.4). Catalysed by dihydrolipoyl dehydrogenase: lpdA (KFZ77_03635).
Propanoate <=> Propanoyl phosphate. ATP + Propanoate <=> ADP + Propanoyl phosphate (R01353, EC 2.7.2.1). Catalysed by acetate kinase: ackA (KFZ77_13615).
Propenoyl-CoA => Propanoyl-CoA. Propanoyl-CoA + NADP+ <=> Propenoyl-CoA + NADPH + H+ (R00919, EC 1.3.1.-). Catalysed by acrylyl-CoA reductase (NADPH): KFZ77_01015.
beta-Alanine <=> 3-Oxopropanoate. beta-Alanine + 2-Oxoglutarate <=> 3-Oxopropanoate + L-Glutamate (R00908, EC 2.6.1.19). Catalysed by 4-aminobutyrate aminotransferase / (S)-3-amino-2-methylpropionate transaminase / 5-aminovalerate transaminase: gabT (KFZ77_12605).
Acetyl-CoA => Malonyl-CoA. ATP + Acetyl-CoA + HCO3- <=> ADP + Orthophosphate + Malonyl-CoA (R00742, EC 6.4.1.2). Catalysed by acetyl-CoA carboxylase, biotin carboxylase subunit: accC (KFZ77_01990); acetyl-CoA carboxylase carboxyl transferase subunit alpha: accA (KFZ77_03930); acetyl-CoA carboxylase carboxyl transferase subunit beta: accD (KFZ77_13710); acetyl-CoA carboxylase biotin carboxyl carrier protein: accB (KFZ77_01995).
Succinate <=> Succinyl-CoA. ATP + Succinate + CoA <=> ADP + Orthophosphate + Succinyl-CoA (R00405, EC 6.2.1.5). Catalysed by succinyl-CoA synthetase alpha subunit: sucD (KFZ77_05715); succinyl-CoA synthetase beta subunit: sucC (KFZ77_05710).
2-Hydroxybutanoic acid <=> 2-Oxobutanoate. 2-Hydroxybutanoic acid + NAD+ <=> 2-Oxobutanoate + NADH + H+ (R01000, EC 1.1.1.27). Catalysed by L-lactate dehydrogenase: KFZ77_09105.
Glycerone phosphate => Methylglyoxal. Glycerone phosphate <=> Methylglyoxal + Orthophosphate (R01016, EC 4.2.3.3). Catalysed by methylglyoxal synthase: mgsA (KFZ77_06830).
Methylglyoxal => Hydroxyacetone. Methylglyoxal + NADPH + H+ <=> Hydroxyacetone + NADP+ (R02528, EC 1.1.1.-). Catalysed by NADP-dependent alcohol dehydrogenase: yqhD (KFZ77_03035).
